Gut microbiome atlas model msp_1784: genome-scale metabolic model of Prevotella jejuni (metagenomic species pangenome msp_1784)
An automatically built model of a metagenomic species pangenome from the Human Gut Microbiome Atlas. It has no gene rules.

The model has 1591 reactions, 1546 metabolites and 0 genes. Metabolites by compartment: cytosol 1400, boundary 145, extracellularC 1.
The model file names no subsystems; reactions are grouped by the subsystem or pathway that their identifiers have in BiGG, VMH, KEGG or MetaCyc, so a group may be only a fragment of its pathway.

Subsystems (reactions, genes):
- Reactions with no subsystem: 518, 0
- Transport: 156, 0
- Exchange and demand reactions: 136, 0
- Purine metabolism: 57, 0
- Fatty acid biosynthesis: 46, 0
- Pyrimidine metabolism: 40, 0
- Cysteine and methionine metabolism: 23, 0
- Glycine, serine and threonine metabolism: 22, 0
- Porphyrin and chlorophyll metabolism: 19, 0
- Aminoacyl-tRNA biosynthesis: 18, 0
- Glycolysis / Gluconeogenesis: 17, 0
- Amino sugar and nucleotide sugar metabolism: 17, 0
- One carbon pool by folate: 17, 0
- Terpenoid backbone biosynthesis: 17, 0
- Phenylalanine, tyrosine and tryptophan biosynthesis: 16, 0
- Galactose metabolism: 15, 0
- Starch and sucrose metabolism: 14, 0
- Nicotinate and nicotinamide metabolism: 14, 0
- Folate biosynthesis: 14, 0
- Alanine, aspartate and glutamate metabolism: 13, 0
- Lysine biosynthesis: 13, 0
- Lipopolysaccharide biosynthesis: 13, 0
- Steroid hormone biosynthesis: 12, 0
- Arginine and proline metabolism: 11, 0
- Ubiquinone and other terpenoid-quinone biosynthesis: 11, 0
- Pentose phosphate pathway: 11, 0
- Pantothenate and CoA biosynthesis: 10, 0
- Riboflavin metabolism: 10, 0
- Pyruvate metabolism: 10, 0
- Thiamine metabolism: 10, 0
- Glycerolipid metabolism: 10, 0
- Histidine metabolism: 10, 0
- Drug metabolism - other enzymes: 10, 0
- Glycerophospholipid metabolism: 9, 0
- Fatty Acid Degradation: 9, 0
- Glutathione metabolism: 8, 0
- Streptomycin biosynthesis: 8, 0
- Citrate cycle (TCA cycle): 8, 0
- Fructose and mannose metabolism: 8, 0
- Butanoate metabolism: 8, 0
- Primary bile acid biosynthesis: 8, 0
- Peptidoglycan biosynthesis: 8, 0
- Propanoate metabolism: 7, 0
- Valine, leucine and isoleucine degradation: 7, 0
- Vitamin B6 metabolism: 6, 0
- Pentose and glucuronate interconversions: 6, 0
- Glyoxylate and dicarboxylate metabolism: 6, 0
- Sphingolipid metabolism: 6, 0
- Tryptophan metabolism: 5, 0
- Chloroalkane and chloroalkene degradation: 5, 0
- Carotenoid biosynthesis: 5, 0
- Nitrogen metabolism: 4, 0
- Taurine and hypotaurine metabolism: 4, 0
- beta-Alanine metabolism: 4, 0
- Sulfur metabolism: 4, 0
- Methane metabolism: 4, 0
- Inositol phosphate metabolism: 4, 0
- Cyanoamino acid metabolism: 4, 0
- Arachidonic acid metabolism: 4, 0
- D-Glutamine and D-glutamate metabolism: 3, 0
- Phenylalanine metabolism: 3, 0
- Tyrosine metabolism: 3, 0
- Phosphonate and phosphinate metabolism: 3, 0
- Ascorbate and aldarate metabolism: 3, 0
- Selenocompound metabolism: 3, 0
- Biosynthesis of vancomycin group antibiotics: 3, 0
- Nitrotoluene degradation: 3, 0
- D-Alanine metabolism: 2, 0
- Synthesis and degradation of ketone bodies: 2, 0
- Carbon fixation in photosynthetic organisms: 2, 0
- L-idonate degradation: 2, 0
- Lysine degradation: 2, 0
- Ether lipid metabolism: 2, 0
- Phenylpropanoid biosynthesis: 2, 0
- Butirosin and neomycin biosynthesis: 2, 0
- Polyketide sugar unit biosynthesis: 2, 0
- Naphthalene degradation: 2, 0
- glycine betaine biosynthesis IV (from glycine): 2, 0
- tetrahydropteridine recycling: 2, 0
- superpathway of fatty acid biosynthesis II (plant): 2, 0
- Retinol metabolism: 2, 0
- (aminomethyl)phosphonate degradation: 1, 0
- pyruvate fermentation to acetate and lactate I: 1, 0
- superoxide radicals degradation: 1, 0
- glucose and glucose-1-phosphate degradation: 1, 0
- superpathway of chorismate metabolism: 1, 0
- S-methyl-5-thio-alpha-D-ribose 1-phosphate degradation II: 1, 0
- beta-alanine biosynthesis II: 1, 0
- choline-O-sulfate degradation: 1, 0
- superpathway of (Kdo)2-lipid A biosynthesis: 1, 0
- succinoglycan biosynthesis: 1, 0
- D-arabinose degradation II: 1, 0
- sedoheptulose bisphosphate bypass: 1, 0
- L-lysine biosynthesis I: 1, 0
- C5-Branched dibasic acid metabolism: 1, 0
- Monoterpenoid biosynthesis: 1, 0
- Tropane, piperidine and pyridine alkaloid biosynthesis: 1, 0
- Benzoate degradation: 1, 0
- Biotin metabolism: 1, 0
- superpathway of seleno-compound metabolism: 1, 0
- arachidonate metabolites biosynthesis: 1, 0
- di-homo-gamma-linolenate metabolites biosynthesis: 1, 0
- lactose degradation II: 1, 0
- Caprolactam degradation: 1, 0
- Limonene and pinene degradation: 1, 0
- Biosynthesis of ansamycins: 1, 0
- Metabolism of xenobiotics by cytochrome P450: 1, 0
- colanic acid building blocks biosynthesis: 1, 0
- long-chain fatty acid activation: 1, 0
- N-Glycan biosynthesis: 1, 0
- S-adenosyl-L-methionine cycle I: 1, 0
- Fatty acid elongation: 1, 0
- Glycosphingolipid biosynthesis - ganglio series: 1, 0
- UREA CYCLE: 1, 0
- vancomycin resistance I: 1, 0
- Biosynthesis of unsaturated fatty acids: 1, 0
- heptadecane biosynthesis: 1, 0
- 9-decynoate biosynthesis: 1, 0
- enterobacterial common antigen biosynthesis: 1, 0
- Valine, leucine and isoleucine biosynthesis: 1, 0
- superpathway of cytosolic glycolysis (plants), pyruvate dehydrogenase and TCA cycle: 1, 0
- palmitate biosynthesis I (animals and fungi): 1, 0
- spermine and spermidine degradation I: 1, 0
- superpathway of phospholipid biosynthesis I (bacteria): 1, 0
- 1,5-anhydrofructose degradation: 1, 0
- Drug metabolism - cytochrome P450: 1, 0
- Lipoic acid metabolism: 1, 0
- sulfide oxidation III (persulfide dioxygenase): 1, 0
- ketogluconate metabolism: 1, 0
- ATP biosynthesis: 1, 0
- L-leucine degradation I: 1, 0

Biomass reaction Biomass_Bacteria: 54.613 H2O + 59.98 ATP + 0.001787 NAD + 4.5e-05 NADH + 0.000335 NADPH + 0.000112 NADP + 0.000168 CoA + 0.01128 NH3 + 0.000223 FAD + 0.000223 Pyridoxal phosphate + 0.000223 S-Adenosyl-L-methionine + 0.000279 Acetyl-CoA + 0.2557 L-Glutamate + 0.000223 Heme + 0.003008 Mn2+ + 0.5953 Glycine + 0.003008 Zn2+ + 0.4991 L-Alanine + 0.2091 GTP + 0.3334 L-Lysine + 0.2342 L-Aspartate + 0.000223 GSH + 0.00376 Sulfate + 0.2874 L-Arginine + 0.1298 CTP + 0.2557 L-Glutamine + 0.2097 L-Serine + 0.000223 TPP + 0.003008 Cu2+ + 0.1493 L-Methionine + 0.1401 UTP + 0.004512 Ca2+ + 0.05523 L-Tryptophan + 0.18 L-Phenylalanine + 0.134 L-Tyrosine + 3.1e-05 Malonyl-CoA + 9.8e-05 Succinyl-CoA + 0.08899 L-Cysteine + 0.000223 Tetrahydrofolate + 0.004512 Cl- + 0.4378 L-Leucine + 0.02481 dATP + 0.03327 Putrescine + 0.0921 L-Histidine + 0.000223 5-10-Methylenetetrahydrofolate + 0.2148 L-Proline + 0.2342 L-Asparagine + 0.003008 Co2+ + 0.4119 L-Valine + 0.2465 L-Threonine + 0.000223 10-Formyltetrahydrofolate + 0.000223 Chorismate + 0.000223 Riboflavin + 0.02561 dGTP + 0.007519 Mg + 0.006744 Spermidine + 0.2823 L-Isoleucine + 0.000223 5-Methyltetrahydrofolate + 0.02561 dCTP + 0.02481 TTP + 0.000223 Siroheme + 5.5e-05 Bactoprenyl diphosphate + 0.006767 Fe2+ + 0.006767 fe3 + 0.001345 two linked disacharide tripeptide murein units (uncrosslinked, middle of chain) + 0.000605 two disacharide linked murein units, tripeptide crosslinked tetrapeptide (A2pm->D-ala) (middle of chain) + 0.005381 two linked disacharide tetrapeptide murein units (uncrosslinked, middle of chain) + 0.005448 two disacharide linked murein units, tetrapeptide corsslinked tetrapeptide (A2pm->D-ala) (middle of chain) + 0.000673 three disacharide linked murein units (tetrapeptide crosslinked tetrapeptide (A2pm->D-ala) & tetrapeptide corsslinked tetrapeptide (A2pm->D-ala)) (middle of chain) => 59.81 ADP + 58.8062 Phosphate + 0.7498 PPi + 59.81 H+ + Biomass